Cell Envelope Biosynthesis in Streptococcus entericus DSM 14446
Subsystem of EMBL GEMs Streptococcus entericus DSM 14446, a genome-scale metabolic model of Streptococcus entericus DSM 14446. It holds 106 reactions and 34 genes.
The model file names no subsystems; reactions are grouped by the subsystem or pathway that their identifiers have in BiGG, VMH, KEGG or MetaCyc, so a group may be only a fragment of its pathway.

reaction | equation | compartment | EC | gene rule | PMID
3-oxoacyl-[acyl-carrier-protein] reductase (n-C4:0) | Acetoacetyl-ACP + H+ + NADPH <=> (3R)-3-Hydroxyacyl-[acyl-carrier protein] + NADP+ | cytosol | 1.1.1.100 | WP_018367325.1 or WP_018367458.1 or WP_018368296.1 | -
3-hydroxyacyl-[acyl-carrier-protein] dehydratase (n-C4:0) | (3R)-3-Hydroxyacyl-[acyl-carrier protein] => But-2-enoyl-[acyl-carrier protein] + H2O | cytosol | 4.2.1.58 | WP_018368299.1 | -
Enoyl-[acyl-carrier-protein] reductase (NADH) (n-C4:0) | But-2-enoyl-[acyl-carrier protein] + H+ + NADH => Butyryl-ACP (n-C4:0ACP) + NAD+ | cytosol | 2.3.1.- | WP_018368294.1 | -
3-oxoacyl-[acyl-carrier-protein] synthase (n-C6:0) | Butyryl-ACP (n-C4:0ACP) + H+ + Malonyl-[acyl-carrier protein] => 3-Oxohexanoyl-[acyl-carrier protein] + Acyl carrier protein + CO2 | cytosol | 2.3.1.86 | WP_018368292.1 or WP_018368297.1 | -
3-oxoacyl-[acyl-carrier-protein] reductase (n-C6:0) | 3-Oxohexanoyl-[acyl-carrier protein] + H+ + NADPH <=> (R)-3-Hydroxyhexanoyl-[acyl-carrier protein] + NADP+ | cytosol | 2.3.1.86 | WP_018367325.1 or WP_018367458.1 or WP_018368296.1 | -
3-hydroxyacyl-[acyl-carrier-protein] dehydratase (n-C6:0) | (R)-3-Hydroxyhexanoyl-[acyl-carrier protein] => H2O + Trans-Hex-2-enoyl-[acyl-carrier protein] | cytosol | 4.2.1.59 | WP_018368299.1 | -
Enoyl-[acyl-carrier-protein] reductase (NADH) (n-C6:0) | H+ + NADH + Trans-Hex-2-enoyl-[acyl-carrier protein] => Hexanoyl-ACP (n-C6:0ACP) + NAD+ | cytosol | 2.3.1.- | WP_018368294.1 | -
3-oxoacyl-[acyl-carrier-protein] synthase (n-C8:0) | H+ + Hexanoyl-ACP (n-C6:0ACP) + Malonyl-[acyl-carrier protein] => 3-Oxooctanoyl-[acyl-carrier protein] + Acyl carrier protein + CO2 | cytosol | 2.3.1.86 | WP_018368292.1 or WP_018368297.1 | -
3-oxoacyl-[acyl-carrier-protein] reductase (n-C8:0) | 3-Oxooctanoyl-[acyl-carrier protein] + H+ + NADPH <=> (R)-3-Hydroxyoctanoyl-[acyl-carrier protein] + NADP+ | cytosol | 2.3.1.86 | WP_018367325.1 or WP_018367458.1 or WP_018368296.1 | -
3-hydroxyacyl-[acyl-carrier-protein] dehydratase (n-C8:0) | (R)-3-Hydroxyoctanoyl-[acyl-carrier protein] => H2O + Trans-Oct-2-enoyl-[acyl-carrier protein] | cytosol | 4.2.1.59 | WP_018368299.1 | -
Enoyl-[acyl-carrier-protein] reductase (NADH) (n-C8:0) | H+ + NADH + Trans-Oct-2-enoyl-[acyl-carrier protein] => NAD+ + Octanoyl-ACP (n-C8:0ACP) | cytosol | 2.3.1.- | WP_018368294.1 | -
3-oxoacyl-[acyl-carrier-protein] synthase (n-C10:0) | H+ + Malonyl-[acyl-carrier protein] + Octanoyl-ACP (n-C8:0ACP) => 3-Oxodecanoyl-[acyl-carrier protein] + Acyl carrier protein + CO2 | cytosol | 2.3.1.86 | WP_018368292.1 or WP_018368297.1 | -
3-oxoacyl-[acyl-carrier-protein] reductase (n-C10:0) | 3-Oxodecanoyl-[acyl-carrier protein] + H+ + NADPH <=> (R)-3-Hydroxydecanoyl-[acyl-carrier protein] + NADP+ | cytosol | 2.3.1.86 | WP_018367325.1 or WP_018367458.1 or WP_018368296.1 | -
3-hydroxyacyl-[acyl-carrier-protein] dehydratase (n-C10:0) | (R)-3-Hydroxydecanoyl-[acyl-carrier protein] => H2O + Trans-Dec-2-enoyl-[acyl-carrier protein] | cytosol | 4.2.1.59 | WP_018368299.1 | -
Enoyl-[acyl-carrier-protein] reductase (NADH) (n-C10:0) | H+ + NADH + Trans-Dec-2-enoyl-[acyl-carrier protein] => Decanoyl-ACP (n-C10:0ACP) + NAD+ | cytosol | 2.3.1.- | WP_018368294.1 | -
3-oxoacyl-[acyl-carrier-protein] synthase (n-C12:0) | Decanoyl-ACP (n-C10:0ACP) + H+ + Malonyl-[acyl-carrier protein] => 3-Oxododecanoyl-[acyl-carrier protein] + Acyl carrier protein + CO2 | cytosol | 2.3.1.86 | WP_018368292.1 or WP_018368297.1 | -
3-oxoacyl-[acyl-carrier-protein] reductase (n-C12:0) | 3-Oxododecanoyl-[acyl-carrier protein] + H+ + NADPH <=> (R)-3-Hydroxydodecanoyl-[acyl-carrier protein] + NADP+ | cytosol | 2.3.1.86 | WP_018367325.1 or WP_018367458.1 or WP_018368296.1 | -
3-hydroxyacyl-[acyl-carrier-protein] dehydratase (n-C12:0) | (R)-3-Hydroxydodecanoyl-[acyl-carrier protein] => H2O + Trans-Dodec-2-enoyl-[acyl-carrier protein] | cytosol | 4.2.1.59 | WP_018368299.1 | -
Enoyl-[acyl-carrier-protein] reductase (NADH) (n-C12:0) | H+ + NADH + Trans-Dodec-2-enoyl-[acyl-carrier protein] => Dodecanoyl-ACP (n-C12:0ACP) + NAD+ | cytosol | 2.3.1.- | WP_018368294.1 | -
3-oxoacyl-[acyl-carrier-protein] synthase (n-C14:0) | Dodecanoyl-ACP (n-C12:0ACP) + H+ + Malonyl-[acyl-carrier protein] => 3-Oxotetradecanoyl-[acyl-carrier protein] + Acyl carrier protein + CO2 | cytosol | 2.3.1.86 | WP_018368292.1 or WP_018368297.1 | -
3-oxoacyl-[acyl-carrier-protein] reductase (n-C14:0) | 3-Oxotetradecanoyl-[acyl-carrier protein] + H+ + NADPH <=> (R)-3-Hydroxytetradecanoyl-[acyl-carrier protein] + NADP+ | cytosol | 2.3.1.86 | WP_018367325.1 or WP_018367458.1 or WP_018368296.1 | -
3-hydroxyacyl-[acyl-carrier-protein] dehydratase (n-C14:0) | (R)-3-Hydroxytetradecanoyl-[acyl-carrier protein] => H2O + Trans-Tetradec-2-enoyl-[acyl-carrier protein] | cytosol | 4.2.1.59 | WP_018368299.1 | -
Enoyl-[acyl-carrier-protein] reductase (NADH) (n-C14:0) | H+ + NADH + Trans-Tetradec-2-enoyl-[acyl-carrier protein] => Myristoyl-ACP (n-C14:0ACP) + NAD+ | cytosol | 2.3.1.- | WP_018368294.1 | -
3-oxoacyl-[acyl-carrier-protein] synthase (n-C16:0) | H+ + Malonyl-[acyl-carrier protein] + Myristoyl-ACP (n-C14:0ACP) => 3-Oxohexadecanoyl-[acyl-carrier protein] + Acyl carrier protein + CO2 | cytosol | 2.3.1.86 | WP_018368292.1 or WP_018368297.1 | -
3-oxoacyl-[acyl-carrier-protein] reductase (n-C16:0) | 3-Oxohexadecanoyl-[acyl-carrier protein] + H+ + NADPH <=> R-3-hydroxypalmitoyl-[acyl-carrier protein] + NADP+ | cytosol | 2.3.1.86 | WP_018367325.1 or WP_018367458.1 or WP_018368296.1 | -
3-hydroxyacyl-[acyl-carrier-protein] dehydratase (n-C16:0) | R-3-hydroxypalmitoyl-[acyl-carrier protein] => H2O + Trans-Hexadec-2-enoyl-[acyl-carrier protein] | cytosol | 4.2.1.59 | WP_018368299.1 | -
Enoyl-[acyl-carrier-protein] reductase (NADH) (n-C16:0) | H+ + NADH + Trans-Hexadec-2-enoyl-[acyl-carrier protein] => NAD+ + Palmitoyl-ACP (n-C16:0ACP) | cytosol | 1.3.1.9 | WP_018368294.1 | -
3-oxoacyl-[acyl-carrier-protein] synthase (n-C18:0) | H+ + Malonyl-[acyl-carrier protein] + Palmitoyl-ACP (n-C16:0ACP) => 3-Oxooctadecanoyl-[acyl-carrier protein] + Acyl carrier protein + CO2 | cytosol | 2.3.1.41 | WP_018368292.1 or WP_018368297.1 | -
3-oxoacyl-[acyl-carrier-protein] reductase (n-C18:0) | 3-Oxooctadecanoyl-[acyl-carrier protein] + H+ + NADPH <=> (R)-3-Hydroxyoctadecanoyl-[acyl-carrier protein] + NADP+ | cytosol | 1.1.1.100 | WP_018367325.1 or WP_018367458.1 or WP_018368296.1 | -
3-hydroxyacyl-[acyl-carrier-protein] dehydratase (n-C18:0) | (R)-3-Hydroxyoctadecanoyl-[acyl-carrier protein] => H2O + Trans-octadec-2-enoyl-[acyl-carrier protein] | cytosol | 4.2.1.61 | WP_018368299.1 | -
Enoyl-[acyl-carrier-protein] reductase (NADH) (n-C18:0) | H+ + NADH + Trans-octadec-2-enoyl-[acyl-carrier protein] => NAD+ + Octadecanoyl-ACP (n-C18:0ACP) | cytosol | 1.3.1.9 | WP_018368294.1 | -
Acyl-[acyl-carrier-protein] synthetase (n-C14:0) | Acyl carrier protein + ATP + Tetradecanoate (n-C14:0) => AMP + Myristoyl-ACP (n-C14:0ACP) + Diphosphate | cytosol | 6.2.1.20 | - | -
Acyl-[acyl-carrier-protein] synthetase  (n-C14:1) | Acyl carrier protein + ATP + Tetradecenoate (n-C14:1) => AMP + Diphosphate + Cis-tetradec-7-enoyl-[acyl-carrier protein] (n-C14:1) | cytosol | 6.2.1.20 | - | -
3-oxoacyl-[acyl-carrier-protein] synthase (n-C16:1) | H+ + Malonyl-[acyl-carrier protein] + Cis-tetradec-7-enoyl-[acyl-carrier protein] (n-C14:1) => 3-oxo-cis-palm-9-eoyl-[acyl-carrier protein] + Acyl carrier protein + CO2 | cytosol | 2.3.1.41 | WP_018368292.1 or WP_018368297.1 | -
3-oxoacyl-[acyl-carrier-protein] reductase (n-C16:1) | 3-oxo-cis-palm-9-eoyl-[acyl-carrier protein] + H+ + NADPH => (R)-3-hydroxy-cis-palm-9-eoyl-[acyl-carrier protein] + NADP+ | cytosol | 1.1.1.100 | WP_018367325.1 or WP_018367458.1 or WP_018368296.1 | -
3-hydroxyacyl-[acyl-carrier-protein] dehydratase (n-C16:1) | (R)-3-hydroxy-cis-palm-9-eoyl-[acyl-carrier protein] => H2O + Trans-3-cis-9-palmitoleoyl-[acyl-carrier protein] | cytosol | 4.2.1.61 | WP_018368299.1 | -
Enoyl-[acyl-carrier-protein] reductase (NADH) (n-C16:1) | H+ + NADH + Trans-3-cis-9-palmitoleoyl-[acyl-carrier protein] => Cis-hexadec-9-enoyl-[acyl-carrier protein] (n-C16:1) + NAD+ | cytosol | 1.3.1.9 | WP_018368294.1 | -
3-oxoacyl-[acyl-carrier-protein] synthase (n-C18:1) | H+ + Cis-hexadec-9-enoyl-[acyl-carrier protein] (n-C16:1) + Malonyl-[acyl-carrier protein] => 3-oxo-cis-vacc-11-enoyl-[acyl-carrier protein] + Acyl carrier protein + CO2 | cytosol | 2.3.1.179 | WP_018368292.1 or WP_018368297.1 | -
3-oxoacyl-[acyl-carrier-protein] reductase (n-C18:1) | 3-oxo-cis-vacc-11-enoyl-[acyl-carrier protein] + H+ + NADPH => (R)-3-hydroxy-cis-vacc-11-enoyl-[acyl-carrier protein] + NADP+ | cytosol | 1.1.1.100 | WP_018367325.1 or WP_018367458.1 or WP_018368296.1 | -
3-hydroxyacyl-[acyl-carrier-protein] dehydratase (n-C18:1) | (R)-3-hydroxy-cis-vacc-11-enoyl-[acyl-carrier protein] => H2O + Trans-3-cis-11-vacceoyl-[acyl-carrier protein] | cytosol | 4.2.1.61 | WP_018368299.1 | -
Enoyl-[acyl-carrier-protein] reductase (NADH) (n-C18:1) | H+ + NADH + Trans-3-cis-11-vacceoyl-[acyl-carrier protein] => NAD+ + Cis-octadec-11-enoyl-[acyl-carrier protein] (n-C18:1) | cytosol | 1.3.1.9 | WP_018368294.1 | -
Acyl-[acyl-carrier-protein] synthetase  (n-C16:0) | Acyl carrier protein + ATP + Hexadecanoate (n-C16:0) => AMP + Palmitoyl-ACP (n-C16:0ACP) + Diphosphate | cytosol | 6.2.1.20 | - | -
Acyl-[acyl-carrier-protein] synthetase  (n-C16:1) | Acyl carrier protein + ATP + Hexadecenoate (n-C16:1) => AMP + Cis-hexadec-9-enoyl-[acyl-carrier protein] (n-C16:1) + Diphosphate | cytosol | - | - | -
Acyl-[acyl-carrier-protein] synthetase  (n-C18:1) | Acyl carrier protein + ATP + Octadecenoate (n-C18:1) => AMP + Cis-octadec-11-enoyl-[acyl-carrier protein] (n-C18:1) + Diphosphate | cytosol | - | - | -
Acyl-[acyl-carrier-protein] synthetase  (n-C18:0) | Acyl carrier protein + ATP + Octadecanoate (n-C18:0) => AMP + Octadecanoyl-ACP (n-C18:0ACP) + Diphosphate | cytosol | 6.2.1.20 | - | -
Acyl-[acyl-carrier-protein] synthetase  (n-C12:0) | Acyl carrier protein + ATP + Dodecanoate (n-C12:0) => AMP + Dodecanoyl-ACP (n-C12:0ACP) + Diphosphate | cytosol | 6.2.1. | - | -
Acyl-[acyl-carrier-protein] synthetase  (n-C10:0) | Acyl carrier protein + ATP + Decanoate (n-C10:0) => AMP + Decanoyl-ACP (n-C10:0ACP) + Diphosphate | cytosol | 6.2.1.20 | - | -
Trans-2-decenoyl-ACP isomerase | Trans-Dec-2-enoyl-[acyl-carrier protein] <=> Cis-dec-3-enoyl-[acyl-carrier protein] (n-C10:1) | cytosol | - | - | -
3-oxoacyl-[acyl-carrier-protein] synthase (n-C12:1) | Cis-dec-3-enoyl-[acyl-carrier protein] (n-C10:1) + H+ + Malonyl-[acyl-carrier protein] => 3-oxo-cis-dodec-5-enoyl-[acyl-carrier protein] + Acyl carrier protein + CO2 | cytosol | 2.3.1.41 | WP_018368292.1 or WP_018368297.1 | -
3-oxoacyl-[acyl-carrier-protein] reductase (n-C12:1) | 3-oxo-cis-dodec-5-enoyl-[acyl-carrier protein] + H+ + NADPH => (R)-3-hydroxy-cis-dodec-5-enoyl-[acyl-carrier protein] + NADP+ | cytosol | 1.1.1.100 | WP_018367325.1 or WP_018367458.1 or WP_018368296.1 | -
3-hydroxyacyl-[acyl-carrier-protein] dehydratase (n-C12:1) | (R)-3-hydroxy-cis-dodec-5-enoyl-[acyl-carrier protein] => H2O + Trans-3-cis-5-dodecenoyl-[acyl-carrier protein] | cytosol | 4.2.1.61 | WP_018368299.1 | -
Enoyl-[acyl-carrier-protein] reductase (NADH) (n-C12:1) | H+ + NADH + Trans-3-cis-5-dodecenoyl-[acyl-carrier protein] => Cis-dodec-5-enoyl-[acyl-carrier protein] (n-C12:1) + NAD+ | cytosol | 1.3.1.9 | WP_018368294.1 | -
3-oxoacyl-[acyl-carrier-protein] synthase (n-C14:1) | Cis-dodec-5-enoyl-[acyl-carrier protein] (n-C12:1) + H+ + Malonyl-[acyl-carrier protein] => 3-oxo-cis-myristol-7-eoyl-[acyl-carrier protein] + Acyl carrier protein + CO2 | cytosol | 2.3.1.41 | WP_018368292.1 or WP_018368297.1 | -
3-oxoacyl-[acyl-carrier-protein] reductase (n-C14:1) | 3-oxo-cis-myristol-7-eoyl-[acyl-carrier protein] + H+ + NADPH => (R)-3-hydroxy-cis-myristol-7-eoyl-[acyl-carrier protein] + NADP+ | cytosol | 1.1.1.100 | WP_018367325.1 or WP_018367458.1 or WP_018368296.1 | -
3-hydroxyacyl-[acyl-carrier-protein] dehydratase (n-C14:1) | (R)-3-hydroxy-cis-myristol-7-eoyl-[acyl-carrier protein] => H2O + Trans-3-cis-7-myristoleoyl-[acyl-carrier protein] | cytosol | 4.2.1.61 | WP_018368299.1 | -
Enoyl-[acyl-carrier-protein] reductase (NADH) (n-C14:1) | H+ + NADH + Trans-3-cis-7-myristoleoyl-[acyl-carrier protein] => NAD+ + Cis-tetradec-7-enoyl-[acyl-carrier protein] (n-C14:1) | cytosol | 1.3.1.9 | WP_018368294.1 | -
D-alanine-D-alanine ligase (reversible) | 2 D-Alanine + ATP <=> ADP + D-Alanyl-D-alanine + H+ + Phosphate | cytosol | 6.3.2.4 | WP_018368413.1 | -
UDP-N-acetylmuramoyl-L-alanyl-D-glutamyl-meso-2,6-diaminopimeloyl-D-alanyl-D-alanine synthetase | D-Alanyl-D-alanine + ATP + UDP-N-acetylmuramoyl-L-alanyl-D-gamma-glutamyl-meso-2,6-diaminopimelate => ADP + H+ + Phosphate + UDP-N-acetylmuramoyl-L-alanyl-D-glutamyl-meso-2,6-diaminopimeloyl-D-alanyl-D-alanine | cytosol | 6.3.2.10 | WP_018368417.1 | -
Phospho-N-acetylmuramoyl-pentapeptide-transferase (meso-2,6-diaminopimelate) | Undecaprenyl phosphate + UDP-N-acetylmuramoyl-L-alanyl-D-glutamyl-meso-2,6-diaminopimeloyl-D-alanyl-D-alanine => Undecaprenyl-diphospho-N-acetylmuramoyl-L-alanyl-D-glutamyl-meso-2,6-diaminopimeloyl-D-alanyl-D-alanine + UMP | cytosol | 2.7.8.13 | WP_018367483.1 | -
UDP-N-acetylglucosamine-N-acetylmuramyl-(pentapeptide)pyrophosphoryl-undecaprenol N-acetylglucosamine transferase | UDP-N-acetyl-D-glucosamine + Undecaprenyl-diphospho-N-acetylmuramoyl-L-alanyl-D-glutamyl-meso-2,6-diaminopimeloyl-D-alanyl-D-alanine => H+ + Undecaprenyl-diphospho-N-acetylmuramoyl-(N-acetylglucosamine)-L-ala-D-glu-meso-2,6-diaminopimeloyl-D-ala-D-ala + UDP | cytosol | 2.4.1.227 | WP_018368753.1 | -
Ethanolamine ammonia-lyase | Ethanolamine => Acetaldehyde + Ammonium | cytosol | 4.3.1.7 | - | -
Fatty-acid-CoA thioesterase (decanoate) | Decanoyl-CoA (n-C10:0CoA) + H2O => CoA + Decanoate (n-C10:0) + H+ | cytosol | 3.1.2.2 | - | -
Fatty-acid-CoA thioesterase (tetradecanoate) | H2O + Tetradecanoyl-CoA (n-C14:0CoA) => CoA + H+ + Tetradecanoate (n-C14:0) | cytosol | 3.1.2.2 | - | -
Fatty-acid-CoA thioesterase (tetradecenoate) | H2O + Tetradecenoyl-CoA (n-C14:1CoA) => CoA + H+ + Tetradecenoate (n-C14:1) | cytosol | - | - | -
Fatty-acid-CoA thioesterase (hexanoate) | H2O + Hexanoyl-CoA (n-C6:0CoA) => CoA + H+ + Hexanoate (n-C6:0) | cytosol | - | - | -
Fatty-acid-CoA ligase (hexadecenoate transport via vectoral Co-A coupling) | ATP [cytosol] + CoA [cytosol] + H+ [periplasm] + Hexadecenoate (n-C16:1) [periplasm] => AMP [cytosol] + H+ [cytosol] + Hexadecenoyl-CoA (n-C16:1CoA) [cytosol] + Diphosphate [cytosol] | several | - | - | -
Fatty-acid-CoA ligase (octadecanoate transport via vectoral Co-A coupling) | ATP [cytosol] + CoA [cytosol] + H+ [periplasm] + Octadecanoate (n-C18:0) [periplasm] => AMP [cytosol] + H+ [cytosol] + Diphosphate [cytosol] + Stearoyl-CoA (n-C18:0CoA) [cytosol] | several | - | - | -
Fatty-acid-CoA ligase (octadecenoate transport via vectoral Co-A coupling) | ATP [cytosol] + CoA [cytosol] + H+ [periplasm] + Octadecenoate (n-C18:1) [periplasm] => AMP [cytosol] + H+ [cytosol] + Octadecenoyl-CoA (n-C18:1CoA) [cytosol] + Diphosphate [cytosol] | several | - | - | -
Glucosamine-1-phosphate N-acetyltransferase | Acetyl-CoA + D-Glucosamine 1-phosphate => N-Acetyl-D-glucosamine 1-phosphate + CoA + H+ | cytosol | 2.3.1.157 | WP_026216527.1 | -
UDP-N-acetylglucosamine diphosphorylase | N-Acetyl-D-glucosamine 1-phosphate + H+ + UTP => Diphosphate + UDP-N-acetyl-D-glucosamine | cytosol | 2.7.7.23 | WP_026216527.1 | -
UDP-N-acetylglucosamine 1-carboxyvinyltransferase | Phosphoenolpyruvate + UDP-N-acetyl-D-glucosamine => Phosphate + UDP-N-acetyl-3-O-(1-carboxyvinyl)-D-glucosamine | cytosol | 2.5.1.7 | WP_018367311.1 or WP_018367808.1 | -
UDP-N-acetylenolpyruvoylglucosamine reductase | H+ + NADPH + UDP-N-acetyl-3-O-(1-carboxyvinyl)-D-glucosamine => NADP+ + UDP-N-acetylmuramate | cytosol | 1.3.1.98 | WP_018367871.1 | -
UDP-N-acetylmuramoyl-L-alanine synthetase | L-Alanine + ATP + UDP-N-acetylmuramate => ADP + H+ + Phosphate + UDP-N-acetylmuramoyl-L-alanine | cytosol | 6.3.2.8 | WP_018368653.1 | -
UDP-N-acetylmuramoyl-L-alanyl-D-glutamate synthetase | ATP + D-Glutamate + UDP-N-acetylmuramoyl-L-alanine => ADP + H+ + Phosphate + UDP-N-acetylmuramoyl-L-alanyl-D-glutamate | cytosol | 6.3.2.9 | WP_018368754.1 | -
UDP-N-acetylmuramoyl-L-alanyl-D-glutamyl-meso-2,6-diaminopimelate synthetase | Meso-2,6-Diaminoheptanedioate + ATP + UDP-N-acetylmuramoyl-L-alanyl-D-glutamate => ADP + H+ + Phosphate + UDP-N-acetylmuramoyl-L-alanyl-D-gamma-glutamyl-meso-2,6-diaminopimelate | cytosol | 6.3.2.13 | WP_018367858.1 or WP_018368904.1 | -
Alpha-D-glucose cytidylyltransferase | CTP + D-Glucose 1-phosphate + H+ <=> Diphosphate + CDP-glucose | cytosol | 2.7.7.33 | - | -
CDP glucose 4 6 dehydratase | CDP-glucose => H2O + CDP-4-dehydro-6-deoxy-D-glucose | cytosol | 4.2.1.45 | - | -
CDP 4 dehydro 6 deoxyglucose reductase | H+ + NADH + CDP-4-dehydro-6-deoxy-D-glucose => H2O + NAD+ + CDP-4-dehydro-3-6-dideoxy-D-glucose | cytosol | - | - | -
CDP abequose synthase | H+ + NADH + CDP-4-dehydro-3-6-dideoxy-D-glucose => NAD+ + CDP-abequose | cytosol | - | - | -
Abequosyl transferase | CDP-abequose + Undecaprenyl diphosphate galactose-rhamnose-mannose => CDP + H+ + Undecaprenyl diphosphate galactose-rhamnose-mannose-abequose | cytosol | - | - | -
O-antigen Acetyl-Transferase | Acetyl-CoA + Undecaprenyl diphosphate galactose-rhamnose-mannose-abequose => CoA + Undecaprenyl diphosphate galactose-rhamnose-mannose-abequose-acetyl | cytosol | - | - | -
Glucose-1-phosphate thymidylyltransferase | DTTP + D-Glucose 1-phosphate + H+ => DTDPglucose + Diphosphate | cytosol | 2.7.7.24 | WP_018367315.1 or WP_018367423.1 | -
DTDPglucose 4,6-dehydratase | DTDPglucose => DTDP-4-dehydro-6-deoxy-D-glucose + H2O | cytosol | 4.2.1.46 | WP_018367312.1 or WP_018367422.1 | -
DTDP-4-dehydrorhamnose 3,5-epimerase | DTDP-4-dehydro-6-deoxy-D-glucose => DTDP-4-dehydro-6-deoxy-L-mannose | cytosol | 5.1.3.13 | WP_018367314.1 | -
DTDP-4-dehydrorhamnose reductase | DTDP-4-dehydro-6-deoxy-L-mannose + H+ + NADPH => DTDP-L-rhamnose + NADP+ | cytosol | 1.1.1.133 | WP_018368607.1 | -
Rhamnosyl transferase | DTDP-L-rhamnose + Undecaprenyl diphosphate galactose => DTDP + H+ + Undecaprenyl diphosphate galactose-rhamnose | cytosol | - | - | -
Mannosyl transferase | GDP-D-mannose + Undecaprenyl diphosphate galactose-rhamnose => GDP + H+ + Undecaprenyl diphosphate galactose-rhamnose-mannose | cytosol | - | - | -
UTP-glucose-1-phosphate uridylyltransferase (irreversible) | D-Glucose 1-phosphate + H+ + UTP => Diphosphate + UDPglucose | cytosol | 2.7.7.9 | WP_018368445.1 | -
Glutamine-fructose-6-phosphate transaminase | D-Fructose 6-phosphate + L-Glutamine => D-Glucosamine 6-phosphate + L-Glutamate | cytosol | 2.6.1.16 | WP_018367385.1 | -
Phosphoglucosamine mutase | D-Glucosamine 1-phosphate <=> D-Glucosamine 6-phosphate | cytosol | 5.4.2.10 | WP_018368668.1 | -
Glutamate racemase | D-Glutamate <=> L-Glutamate | cytosol | 5.1.1.3 | WP_018368318.1 | -
Mannose-1-phosphate guanylyltransferase (GDP) | GDP + H+ + D-Mannose 1-phosphate => GDP-D-mannose + Phosphate | cytosol | 2.7.7.22 | - | -
Murein D,D-carboxypeptidase (murein5p3p) (periplasm) | H2O + Two linked disacharide pentapeptide and tripeptide murein units (uncrosslinked, middle of chain) => D-Alanine + Two linked disacharide tetrapeptide and tripeptide murein units (uncrosslinked, middle of chain) | extracellular space | 3.4.16.4 | WP_018367770.1 | -
Myo-inositol 1-phosphatase | H2O + 1D-myo-Inositol 1-phosphate => Myo-Inositol + Phosphate | cytosol | 3.1.3.25 | WP_018368635.1 | -
Murein polymerizing transglycosylase | 2 Undecaprenyl-diphospho-N-acetylmuramoyl-(N-acetylglucosamine)-L-ala-D-glu-meso-2,6-diaminopimeloyl-D-ala-D-ala => 2 H+ + Two linked disacharide pentapeptide murein units (uncrosslinked, middle of chain) + 2 Undecaprenyl diphosphate | extracellular space | - | WP_026216654.1 | -
Murein crosslinking transpeptidase 1A:(A2pm->D-ala) (periplasm) | Two linked disacharide pentapeptide murein units (uncrosslinked, middle of chain) => D-Alanine + Two disacharide linked murein units, pentapeptide crosslinked tetrapeptide (A2pm->D-ala) (middle of chain) | extracellular space | - | WP_026216654.1 | -
Murein D,D-carboxypeptidase (murein5px4p) (periplasm) | H2O + Two disacharide linked murein units, pentapeptide crosslinked tetrapeptide (A2pm->D-ala) (middle of chain) => D-Alanine + Two disacharide linked murein units, tetrapeptide corsslinked tetrapeptide (A2pm->D-ala) (middle of chain) | extracellular space | 3.4.16.4 | WP_018367770.1 | -
Murein crosslinking transpeptidase 1B:(A2pm->A2pm) (periplasm) | Two linked disacharide pentapeptide murein units (uncrosslinked, middle of chain) => D-Alanyl-D-alanine + Two disacharide linked murein units, pentapeptide corsslinked tripeptide (A2pm->A2pm) (middle of chain) | extracellular space | - | WP_026216654.1 | -
Murein D,D-carboxypeptidase (murein5p5p) (periplasm) | H2O + Two linked disacharide pentapeptide murein units (uncrosslinked, middle of chain) => D-Alanine + Two linked disacharide pentapeptide and tetrapeptide murein units (uncrosslinked, middle of chain) | extracellular space | 3.4.16.4 | WP_018367770.1 | -
Murein D,D-carboxypeptidase (murein5p4p) (periplasm) | H2O + Two linked disacharide pentapeptide and tetrapeptide murein units (uncrosslinked, middle of chain) => D-Alanine + Two linked disacharide tetrapeptide murein units (uncrosslinked, middle of chain) | extracellular space | 3.4.16.4 | WP_018367770.1 | -
Murein polymerizing transglycosylase 2 (three linked units) | Two linked disacharide pentapeptide murein units (uncrosslinked, middle of chain) + Undecaprenyl-diphospho-N-acetylmuramoyl-(N-acetylglucosamine)-L-ala-D-glu-meso-2,6-diaminopimeloyl-D-ala-D-ala => H+ + Three linked disacharide pentapeptide murein units (uncrosslinked, middle of chain) + Undecaprenyl diphosphate | extracellular space | - | WP_026216654.1 | -
Murein crosslinking transpeptidase 1A:(A2pm->D-ala) (periplasm) | Three linked disacharide pentapeptide murein units (uncrosslinked, middle of chain) => 2 D-Alanine + Three disacharide linked murein units (pentapeptide crosslinked tetrapeptide (A2pm->D-ala) tetrapeptide corsslinked tetrapeptide (A2pm->D-ala)) (middle of chain) | extracellular space | - | WP_026216654.1 | -
Murein D,D-carboxypeptidase (murein5px4px4p) (periplasm) | H2O + Three disacharide linked murein units (pentapeptide crosslinked tetrapeptide (A2pm->D-ala) tetrapeptide corsslinked tetrapeptide (A2pm->D-ala)) (middle of chain) => D-Alanine + Three disacharide linked murein units (tetrapeptide crosslinked tetrapeptide (A2pm->D-ala) & tetrapeptide corsslinked tetrapeptide (A2pm->D-ala)) (middle of chain) | extracellular space | 3.4.16.4 | WP_018367770.1 | -
Undecaprenyl-diphosphatase (periplasm) | H2O + Undecaprenyl diphosphate => H+ + Phosphate + Undecaprenyl phosphate | extracellular space | - | WP_018368564.1 | -
Undecaprenyl-diphosphatase | H2O + Undecaprenyl diphosphate => H+ + Phosphate + Undecaprenyl phosphate | cytosol | - | WP_018368564.1 or WP_026216579.1 | -
Undecaprenol-phosphate galactosephosphotransferase | 2 H+ + Undecaprenyl phosphate + UDPgalactose => UMP + Undecaprenyl diphosphate galactose | cytosol | - | - | -